Chromatin organisation > nucleosome remodeling > INO80 chromatin remodeling complex > component ARP5
Medicago truncatula, MapMan bin assignment (PLAZA 5.0)

Identifier: 12.4.3.2
Parent bin: Chromatin organisation > nucleosome remodeling > INO80 chromatin remodeling complex

Genes assigned to this bin (1):
- Medtr3g067945
